FAD biosynthesis in Brevundimonas subvibrioides ATCC 15264

Class: Cofactor biosynthesis. Proteins placed by automatic annotation (unreviewed entries).

Sub-pathway: FAD from FMN
Step 1 of 1: FAD synthase (EC 2.7.7.2); riboflavin kinase (EC 2.7.1.26). Genes: Bresu_2236 (D9QJI5)
  FMN + ATP + H(+) = FAD + diphosphate [RHEA:17237]
  riboflavin + ATP = FMN + ADP + H(+) [RHEA:14357]
